Organism: Arabidopsis thaliana
Source: MapMan bin assignment (MapMan store resource 532)

Genes assigned to this bin (2):
- NHX8 (Na+/H+ exchanger 8)
- SOS1 (sodium proton exchanger, putative (NHX7) (SOS1))

MapMan bin: Solute transport > carrier-mediated transport > CPA superfamily > CPA-1 family > proton:lithium/sodium cation antiporter (SOS1)
Identifier: 24.2.8.1.2
Parent bin: Solute transport > carrier-mediated transport > CPA superfamily > CPA-1 family
